Cysteine biosynthesis in Gleimia hominis UMB0859

Genome GCF_002871945.2 (Actinomycetota); 2 of 8 orthologous groups present.

- CysE, Serine acetyltransferase (COG1045; EC 2.3.1.30): CJ187_RS02015 (WP_102215979.1, 194 aa)
  L-serine + acetyl-CoA = O-acetyl-L-serine + CoA
- CysK, Cysteine synthase (COG0031; EC 2.5.1.47): CJ187_RS02020 (WP_102215978.1, 315 aa)
  O-acetyl-L-serine + hydrogen sulfide = L-cysteine + acetate
Not found in this genome: CysN (COG2895), MET3 (COG2046), CysC (COG0529), CysH (COG0175), CysJ (COG0369), CysI (COG0155)
